Pitalicum (Penicillium-GEMs): Pyruvate metabolism
Organism: Penicillium italicum
3 reactions and 3 genes.
The model file names no subsystems; reactions are grouped by the subsystem or pathway that their identifiers have in BiGG, VMH, KEGG or MetaCyc, so a group may be only a fragment of its pathway.

1. no name GLYOXIII-ENZRXN
   (R)-lactate + H+ ⇌ H2O + methylglyoxal  (CCO-CYTOSOL)
   Genes: KGO73734.1

2. no name ENZRXN-20849
   acetyl-CoA + H2O → coenzyme A + H+ + acetate  (CCO-CYTOSOL)
   Genes: KGO78317.1

3. no name LACTATE-2-MONOOXYGENASE-RXN
   (S)-lactate + oxygen → H2O + acetate + CO2  (CCO-CYTOSOL)
   Genes: KGO72664.1